Protein biosynthesis > ribosome biogenesis > large ribosomal subunit (LSU) > LSU processome > 60S ribosomal subunit cytoplasmic maturation > maturation factor (NSA2)
Solanum tuberosum, MapMan bin assignment (PLAZA 5.0)

Identifier: 17.1.2.2.3.3
Parent bin: Protein biosynthesis > ribosome biogenesis > large ribosomal subunit (LSU) > LSU processome > 60S ribosomal subunit cytoplasmic maturation

Genes assigned to this bin (2):
- PGSC0003DMG400029099
- LOC102601012 (ribosome biogenesis protein NSA2 homolog)
